Organism: Digitaria exilis
Source: MapMan bin assignment (PLAZA 5.0)

Genes assigned to this bin (4):
Dexi9A01G0011450 Dexi3A01G0035860 Dexi9B01G0010990 Dexi3B01G0037750

MapMan bin: Protein modification > phosphorylation > AGC protein kinase superfamily > protein kinase (MAST)
Identifier: 18.4.6.1
Parent bin: Protein modification > phosphorylation > AGC protein kinase superfamily
